Organism: Helianthus annuus
Source: MapMan bin assignment (PLAZA 5.0)

Genes assigned to this bin (2):
- HanXRQChr17g0562051
- HanXRQChr14g0458031

MapMan bin: Cell cycle organisation > DNA replication > initiation > GINS DNA replication fork maintenance complex > component PSF2
Identifier: 13.2.2.5.2
Parent bin: Cell cycle organisation > DNA replication > initiation > GINS DNA replication fork maintenance complex
